Hydrogen sulfide biosynthesis in Paraburkholderia franconis

Class: Sulfur metabolism. Proteins placed by automatic annotation (unreviewed entries).

Sub-pathway: sulfite from sulfate
Step 2 of 3: adenylyl-sulfate kinase (EC 2.7.1.25). Genes: cysC (GCT13_18310, A0A7X1NB96), cysC (GCT13_28035, A0A7X1TIM4)
  adenosine 5'-phosphosulfate + ATP = 3'-phosphoadenylyl sulfate + ADP + H(+) [RHEA:24152]
